PpGpp biosynthesis in Shewanella frigidimarina NCIMB 400

Class: Purine metabolism. Proteins placed by automatic annotation (unreviewed entries).

Sub-pathway: ppGpp from GDP
Step 1 of 1: guanosine-3',5'-bis(diphosphate) 3'-diphosphatase (EC 3.1.7.2). Genes: Sfri_0363 (Q088T9)
  guanosine 3',5'-bis(diphosphate) + H2O = GDP + diphosphate + H(+) [RHEA:14253]
